Path2Models BMID000000141261: Tyrosine metabolism
Organism: Drosophila grimshawi
22 reactions and 16 genes.
The model assigns no subsystems; reactions are grouped by the KEGG pathway of their KEGG reaction, so a group may be only a fragment of its pathway. Arrows are two-way because the pipeline did not curate directions.

- 2-oxoglutarate + L-tyrosine zwitterion ⇌ 3-(4-hydroxyphenyl)pyruvate + L-glutamate in the intracellular. L-tyrosine:2-oxoglutarate aminotransferase (EC 2.6.1.1, 2.6.1.5, 2.6.1.57, 2.6.1.9), encoded by Tat [Dgri_GH12929] or Got1 [Dgri_GH21676] or Got2 [Dgri_GH25015].
- CO(2) + homogentisate ⇌ 3-(4-hydroxyphenyl)pyruvate + dioxygen in the intracellular. 4-Hydroxyphenylpyruvate:oxygen oxidoreductase (hydroxylating,decarboxylating) (EC 1.13.11.27), encoded by LOC6556882 [Dgri_GH17018].
- H(+) + H2O + dioxygen + L-tyrosine zwitterion ⇌ H(+) + NH4(+) + 3-(4-hydroxyphenyl)pyruvate + hydrogen peroxide in the intracellular. L-Tyrosine:oxygen oxidoreductase (deaminating) (EC 1.4.3.2), encoded by Tat [Dgri_GH12929] or Got1 [Dgri_GH21676] or Got2 [Dgri_GH25015].
- pyruvate + L-tyrosine zwitterion ⇌ 3-(4-hydroxyphenyl)pyruvate + L-alanine zwitterion in the intracellular. L-tyrosine:pyruvate aminotransferase (EC 2.6.1.58), encoded by Tat [Dgri_GH12929] or Got1 [Dgri_GH21676] or Got2 [Dgri_GH25015].
- H2O + dioxygen + L-Normetanephrine ⇌ NH4(+) + 3-methoxy-4-hydroxyphenylglycolaldehyde + hydrogen peroxide in the intracellular. L-Normetanephrine:oxygen oxidoreductase (deaminating) (copper-containing) (EC 1.4.3.4), encoded by shps [Dgri_GH14186].
- H(+) + H2O + dioxygen + Metanephrine ⇌ H(+) + 3-methoxy-4-hydroxyphenylglycolaldehyde + hydrogen peroxide + methylammonium in the intracellular. L-Metanephrine:oxygen oxidoreductase (deaminating) (flavin-containing) (EC 1.4.3.4), encoded by shps [Dgri_GH14186].
- H2O + R-adrenaline + dioxygen ⇌ 3,4-dihydroxymandelaldehyde + hydrogen peroxide + methylammonium in the intracellular. 4-[(1R)-1-Hydroxy-2-(methylamino)ethyl]-1,2-benzenediol:oxygen oxidoreductase(deaminating)(flavin-containing) (EC 1.4.3.4), encoded by shps [Dgri_GH14186].
- H(+) + H2O + dioxygen + noradrenaline ⇌ H(+) + NH4(+) + 3,4-dihydroxymandelaldehyde + hydrogen peroxide in the intracellular. 4-[(1R)-2-Amino-1-hydroxyethyl]-1,2-benzenediol:oxygen oxidoreductase(deaminating)(flavin-containing) (EC 1.4.3.4), encoded by shps [Dgri_GH14186].
- 3,4-dihydroxyphenylethyleneglycol + NAD(+) ⇌ H(+) + NADH(2-) + 3,4-dihydroxymandelaldehyde in the intracellular. 3,4-dihydroxyphenylethyleneglycol:NAD+ oxidoreductase (EC 1.1.1.1), encoded by LOC6567072 [Dgri_GH13025] or Fdh [Dgri_GH18738].
- H2O + dopamine + dioxygen ⇌ 3,4-dihydroxyphenylacetaldehyde + NH4(+) + hydrogen peroxide in the intracellular. 4-(2-Aminoethyl)-1,2-benzenediol:oxygen oxidoreductase(deaminating)(flavin-containing) (EC 1.4.3.21, 1.4.3.4, 1.4.3.6, 1.4.9.2), encoded by shps [Dgri_GH14186].
- H2O + 3-methoxytyramine + dioxygen ⇌ NH4(+) + hydrogen peroxide + (4-hydroxy-3-methoxyphenyl)acetaldehyde in the intracellular. 3-Methoxytyramine:oxygen oxidoreductase (deaminating) (copper-containing) (EC 1.4.3.4), encoded by shps [Dgri_GH14186].
- H2O + dioxygen + tyramine ⇌ NH4(+) + hydrogen peroxide + (4-hydroxyphenyl)acetaldehyde in the intracellular. Tyramine:oxygen oxidoreductase(deaminating)(flavin-containing) (EC 1.4.3.21, 1.4.3.22, 1.4.3.4, 1.4.3.6, 1.4.9.2), encoded by shps [Dgri_GH14186].
- H(+) + H2O + L-dehydroascorbate + noradrenaline ⇌ ascorbate + dopamine + dioxygen in the intracellular. 3,4-dihydroxyphenetylamine,ascorbate:oxygen oxidoreductase (beta-hydroxylating) (EC 1.14.17.1), encoded by Tbh [Dgri_GH24481].
- H(+) + L-dopa zwitterion ⇌ CO(2) + dopamine in the intracellular. 3,4-Dihydroxy-L-phenylalanine carboxy-lyase (EC 4.1.1.25, 4.1.1.28), encoded by LOC6566597 [Dgri_GH13483].
- H(+) + L-tyrosine zwitterion ⇌ CO(2) + tyramine in the intracellular. L-tyrosine carboxy-lyase (tyramine-forming) (EC 4.1.1.25, 4.1.1.28), encoded by LOC6566597 [Dgri_GH13483].
- H(+) + 4-maleylacetoacetate ⇌ homogentisate + dioxygen in the intracellular. Homogentisate:oxygen 1,2-oxidoreductase (decyclizing) (EC 1.13.11.5), encoded by hgo [Dgri_GH10766].
- 5,6,7,8-tetrahydrobiopterin + dioxygen + L-tyrosine zwitterion ⇌ H2O + D-erythro-7,8-dihydrobiopterin + L-dopa zwitterion in the intracellular. L-Tyrosine,tetrahydrobiopterin:oxygen oxidoreductase (3-hydroxylating) (EC 1.14.16.2), encoded by ple [Dgri_GH15635].
- dioxygen + 2 L-tyrosine zwitterion ⇌ 2 L-dopa zwitterion in the intracellular. 1,2-Benzenediol:oxygen oxidoreductase (EC 1.10.3.1, 1.14.18.1), encoded by ple [Dgri_GH15635].
- H2O + 3-fumarylpyruvate ⇌ H(+) + pyruvate + fumarate(2-) in the intracellular. 3-fumarylpyruvate fumarylhydrolase (EC 3.7.1.-, 3.7.1.20, 3.7.1.5), encoded by LOC6568249 [Dgri_GH17291].
- H2O + 4-fumarylacetoacetate(2-) ⇌ H(+) + acetoacetate + fumarate(2-) in the intracellular. 4-fumarylacetoacetate fumarylhydrolase (EC 3.7.1.2), encoded by Faa [Dgri_GH17004].
- 4-maleylacetoacetate ⇌ 4-fumarylacetoacetate(2-) in the intracellular. 4-Maleylacetoacetate cis-trans-isomerase (EC 5.2.1.2), encoded by LOC6563207 [Dgri_GH19138] or LOC6563082 [Dgri_GH19140].
- H(+) + S-adenosyl-L-homocysteine + Hordenine ⇌ S-adenosyl-L-methionine + N-methyltyraminium in the intracellular. R03943 (EC 2.1.1.-), encoded by HemK1 [Dgri_GH13055].

Genes: LOC6556882, Tat, Got1, Got2, shps, LOC6567072, Fdh, Tbh, LOC6566597, LOC6568249, LOC6563207, LOC6563082, hgo, ple, HemK1, Faa